Organism: Rattus norvegicus (translated from human by orthology)
Evidence: text mining, prediction, high-throughput screens or automatic expansion of pathway diagrams; not curated as such by hand

Text-mined or predicted regulation:
Il6 (Interleukin-6) acts on [this gene product] [REACH; PMID 33298250, 33312953, 34088360]
Signalling regulators without a cited paper, each acts on [this gene product]: Prkaa2 [REACH]
E2f4 regulates transcription of [this gene product] [HTRIdb, PAZAR, DoRothEA confidence D; PMID 17531812]
Transcription factors without a cited paper, each regulates transcription of [this gene product]: A0A8I5ZMQ8, Gata2, Tfap2c [PAZAR, DoRothEA confidence D]; A0A8I6AKC1 [ReMap, DoRothEA confidence D]; A6KC47 [HOCOMOCO, ReMap, DoRothEA confidence C]; Jund, Rad21 [ENCODE-proximal]

Target: A6I0W4
Identifier: A6I0W4